Murein Recycling in Lactobacillus hominis DSM 23910 CRBIP 24 179 type strain CRBIP 24 179
Subsystem of EMBL GEMs Lactobacillus hominis DSM 23910 CRBIP 24 179 type strain CRBIP 24 179, a genome-scale metabolic model of Lactobacillus hominis DSM 23910 CRBIP 24 179 type strain CRBIP 24 179. It holds 5 reactions.
The model file names no subsystems; reactions are grouped by the subsystem or pathway that their identifiers have in BiGG, VMH, KEGG or MetaCyc, so a group may be only a fragment of its pathway.

1. Murein lytic transglycosylase (murein4p3p) (periplasm)
   Two linked disacharide tetrapeptide and tripeptide murein units (uncrosslinked, middle of chain) -> N-Acetyl-D-glucosamine(anhydrous)N-Acetylmuramyl-tripeptide + N-Acetyl-D-glucosamine(anhydrous)N-Acetylmuramyl-tetrapeptide  (periplasm)

2. N-Acetyl-D-glucosamine(anhydrous)N-Acetylmuramyl-tripeptide amidase (periplasm)
   N-Acetyl-D-glucosamine(anhydrous)N-Acetylmuramyl-tripeptide + H2O -> L-alanine-D-glutamate-meso-2,6-diaminoheptanedioate + N-Acetyl-D-glucosamine(anhydrous)N-Acetylmuramic acid  (periplasm)

3. Tripeptide (LalaDgluMdap) transport via ABC system (periplasm)
   ATP [cytosol] + H2O [cytosol] + L-alanine-D-glutamate-meso-2,6-diaminoheptanedioate [periplasm] -> L-alanine-D-glutamate-meso-2,6-diaminoheptanedioate [cytosol] + ADP [cytosol] + H+ [cytosol] + Phosphate [cytosol]

4. UDP-N-acetylmuramate:L-alanyl-gamma-D-glutamyl-meso-diaminopimelate ligase
   L-alanine-D-glutamate-meso-2,6-diaminoheptanedioate + ATP + UDP-N-acetylmuramate -> ADP + H+ + Phosphate + UDP-N-acetylmuramoyl-L-alanyl-D-gamma-glutamyl-meso-2,6-diaminopimelate  (cytosol)

5. N-Acetyl-D-glucosamine(anhydrous)N-Acetylmuramyl-tetrapeptide amidase (periplasm)
   N-Acetyl-D-glucosamine(anhydrous)N-Acetylmuramyl-tetrapeptide + H2O -> L-alanine-D-glutamate-meso-2,6-diaminoheptanedioate-D-alanine + N-Acetyl-D-glucosamine(anhydrous)N-Acetylmuramic acid  (periplasm)